Organism: Notodromas monacha. Proteins placed by automatic annotation (unreviewed entries).

Member: protein xylosyltransferase (EC 2.4.2.26). Genes: NMOB1V02_LOCUS9957 (A0A7R9BVE5)
  L-seryl-[protein] + UDP-alpha-D-xylose = 3-O-(beta-D-xylosyl)-L-seryl-[protein] + UDP + H(+) [RHEA:50192]
Other members. Genes: NMOB1V02_LOCUS6160 (A0A7R9GDJ4)

Pathway: heparan sulfate biosynthesis (glycan metabolism) in Notodromas monacha.
